Various types of N-glycan biosynthesis - Lineus longissimus (bootlace worm)
KEGG pathway llon00513
Organism: Lineus longissimus (bootlace worm) (Eukaryotes > Animals > other Protostomes > Ribbon worms)
Projected from a reference pathway through KEGG orthologs, so not all of it need apply to this organism.
Class: Metabolism > Glycan biosynthesis and metabolism

## Reactions
  (Glc)3 (GlcNAc)2 (Man)9 (PP-Dol)1 + Protein asparagine => Dolichyl diphosphate + (Glc)3 (GlcNAc)2 (Man)9 (Asn)1. Protein asparagine + G00008 <=> Dolichyl diphosphate + G00009 (R05976, EC 2.4.99.18). Catalysed by dolichyl-diphosphooligosaccharide---protein glycosyltransferase: 135498466, 135502999; dolichyl-diphosphooligosaccharide---protein glycosyltransferase subunit 1 (ribophorin I): 135491235; dolichyl-diphosphooligosaccharide---protein glycosyltransferase subunit 2 (ribophorin II): 135503479; dolichyl-diphosphooligosaccharide---protein glycosyltransferase subunit DDOST/WBP1: 135497389; dolichyl-diphosphooligosaccharide---protein glycosyltransferase subunit MAGT1/TUSC3: 135493229; oligosaccharyltransferase complex subunit OSTC: 135501328; dolichyl-diphosphooligosaccharide--protein glycosyltransferase subunit KCP2: 135483838.
  (GlcNAc)2 (Man)9 (Asn)1 => (GlcNAc)2 (Man)8 (Asn)1. H2O + G00011 <=> D-Mannose + G10694 (R06722, EC 3.2.1.209). Catalysed by endoplasmic reticulum Man9GlcNAc2 1,2-alpha-mannosidase: 135501415.
  (GlcNAc)2 (Man)8 (Asn)1 => (GlcNAc)2 (Man)5 (Asn)1. G10694 + 3 H2O <=> G00012 + 3 D-Mannose (R12479, EC 3.2.1.113). Catalysed by mannosyl-oligosaccharide alpha-1,2-mannosidase: 135488034.
  (GlcNAc)2 (Man)5 (Asn)1 => (GlcNAc)3 (Man)5 (Asn)1. UDP-N-acetyl-D-glucosamine + G00012 <=> UDP + G00013 (R05983, EC 2.4.1.101). Catalysed by alpha-1,3-mannosyl-glycoprotein beta-1,2-N-acetylglucosaminyltransferase: 135499033.
  (GlcNAc)3 (Man)5 (Asn)1 => (GlcNAc)3 (Man)3 (Asn)1. G00013 + 2 H2O <=> G00014 + 2 alpha-D-Mannose (R05984, EC 3.2.1.114). Catalysed by alpha-mannosidase II: 135484178, 135484882, 135485130, 135498633.
  (GlcNAc)3 (Man)3 (Asn)1 => (GlcNAc)4 (Man)3 (Asn)1. UDP-N-acetyl-D-glucosamine + G00014 <=> UDP + G00015 (R05985, EC 2.4.1.143). Catalysed by alpha-1,6-mannosyl-glycoprotein beta-1,2-N-acetylglucosaminyltransferase: 135489355.
  (GlcNAc)4 (Man)3 (Asn)1 => Core fucose. GDP-L-fucose + G00015 <=> GDP + Core fucose (R05988, EC 2.4.1.68). Catalysed by glycoprotein 6-alpha-L-fucosyltransferase: 135484372.
  (GlcNAc)4 (Man)3 (Asn)1 => (GlcNAc)4 (Man)3 (Xyl)1 (Asn)1. UDP-D-xylose + G00015 <=> UDP + G00179 (R06016, EC 2.4.2.38). Catalysed by glycoprotein 2-beta-D-xylosyltransferase: 135487256, 135490933.
  (GlcNAc)4 (Man)3 (Xyl)1 (Asn)1 => (GlcNAc)4 (LFuc)1 (Man)3 (Xyl)1 (Asn)1. GDP-L-fucose + G00179 <=> GDP + G13056 (R09318, EC 2.4.1.214). Catalysed by glycoprotein 3-alpha-L-fucosyltransferase: 135485102, 135485718, 135492222, 135492832, 135494608.
  (GlcNAc)3 (Man)3 (Asn)1 => (GlcNAc)3 (LFuc)1 (Man)3 (Asn)1. GDP-L-fucose + G00014 <=> GDP + G10770 (R09319, EC 2.4.1.68). Catalysed by glycoprotein 6-alpha-L-fucosyltransferase: 135484372.
  (Gal)1 (GlcNAc)3 (LFuc)1 (Man)3 (Asn)1 => (Gal)1 (GlcNAc)2 (LFuc)1 (Man)3 (Asn)1. G13057 + H2O <=> N-Acetyl-D-glucosamine + G13058 (R09323, EC 3.2.1.52). Catalysed by hexosaminidase: 135491690.
  (GlcNAc)3 (LFuc)1 (Man)3 (Asn)1 => (GlcNAc)3 (LFuc)2 (Man)3. GDP-L-fucose + G10770 <=> GDP + G05477 (R11318, EC 2.4.1.214). Catalysed by glycoprotein 3-alpha-L-fucosyltransferase: 135485102, 135485718, 135492222, 135492832, 135494608.
  UDP-N-acetyl-D-glucosamine + N-Acetyl-D-glucosaminyldiphosphodolichol <=> UDP + N,N'-Chitobiosyldiphosphodolichol (R05970, EC 2.4.1.141). Catalysed by beta-1,4-N-acetylglucosaminyltransferase: 135498749; beta-1,4-N-acetylglucosaminyltransferase: 135486620.
  GDP-D-mannose + N,N'-Chitobiosyldiphosphodolichol <=> GDP + G00003 (R05972, EC 2.4.1.142). Catalysed by beta-1,4-mannosyltransferase: 135495619.
  GDP-D-mannose + G00003 <=> GDP + G00004 (R05973, EC 2.4.1.132). Catalysed by alpha-1,3/alpha-1,6-mannosyltransferase: 135486333.
  G00005 + GDP-D-mannose <=> G10526 + GDP (R06127, EC 2.4.1.131). Catalysed by alpha-1,2-mannosyltransferase: 135493089.
  G10526 + GDP-D-mannose <=> G00006 + GDP (R06128, EC 2.4.1.131). Catalysed by alpha-1,2-mannosyltransferase: 135493089.
  GDP-D-mannose + G00004 <=> GDP + G00005 (R06238, EC 2.4.1.257). Catalysed by alpha-1,3/alpha-1,6-mannosyltransferase: 135486333.
  Dolichyl phosphate D-mannose + G00006 <=> Dolichyl phosphate + G10595 (R06258, EC 2.4.1.258). Catalysed by alpha-1,3-mannosyltransferase: 135496825.
  Dolichyl phosphate D-mannose + G10596 <=> Dolichyl phosphate + G10597 (R06260, EC 2.4.1.260). Catalysed by alpha-1,6-mannosyltransferase: 135491070.
  Dolichyl phosphate D-mannose + G10597 <=> Dolichyl phosphate + G00007 (R06261, EC 2.4.1.261). Catalysed by alpha-1,2-mannosyltransferase: 135494502.

## Interactions and regulation (reference wiring, genes placed by orthology)
  135501415 [MAN1B] is linked to 135488034 [MAN1A_C] (relation type not given).
  135488034 [MAN1A_C] is linked to 135499033 [MGAT1] (relation type not given).
  135499033 [MGAT1] is linked to 135484178 [MAN2] group (135484178 [MAN2], 135484882 [MAN2], 135485130 [MAN2], 135498633 [MAN2]) (relation type not given).
  135484178 [MAN2] group is linked to 135489355 [MGAT2] (relation type not given).
  135489355 [MGAT2] is linked to 135487256 [XYLT]/135490933 [XYLT] (relation type not given).
  135487256 [XYLT]/135490933 [XYLT] is linked to 135485102 [glycoprotein 3-alpha-L-fucosyltransferase] group (135485102 [glycoprotein 3-alpha-L-fucosyltransferase], 135485718 [glycoprotein 3-alpha-L-fucosyltransferase], 135492222 [glycoprotein 3-alpha-L-fucosyltransferase], 135492832 [glycoprotein 3-alpha-L-fucosyltransferase], 135494608 [glycoprotein 3-alpha-L-fucosyltransferase]) (relation type not given).
  135485102 [glycoprotein 3-alpha-L-fucosyltransferase] group is linked to 135492517 [HEXA_B]/135495384 [HEXA_B]/135501550 [HEXA_B] (relation type not given).

## Other genes on the map
  135492517: beta-hexosaminidase subunit beta-like [K12373; EC 3.2.1.52]
  135495384: beta-hexosaminidase subunit alpha-like isoform X1 [K12373; EC 3.2.1.52]
  135501550: beta-hexosaminidase subunit beta-like [K12373; EC 3.2.1.52]
  135492854: alpha-1,3-mannosyl-glycoprotein 4-beta-N-acetylglucosaminyltransferase C-like isoform X1 [K13748; EC 2.4.1.201, 2.4.1.145]
